Phospholipid metabolism in Acidianus sulfidivorans JP7

Class: Lipid metabolism. Proteins placed by automatic annotation (unreviewed entries).

Member: archaetidylinositol phosphate synthase (EC 2.7.8.39). Genes: DFR86_08685 (A0A2U9INN1)
  CDP-2,3-bis-O-(phytanyl)-sn-glycerol + 1D-myo-inositol 3-phosphate = saturated 1-archaetidyl-1D-myo-inositol 3-phosphate + CMP + H(+) [RHEA:36823]
